Purine metabolism - Massilia endophytica
KEGG pathway meny00230
Organism: Massilia endophytica (Prokaryotes > Bacteria > Betaproteobacteria > Massilia)
Derived from the reference map by orthology, which does not show that the pathway is active here.
Class: Metabolism > Nucleotide metabolism

De novo purine biosynthesis, PRPP + glutamine => IMP (module M00048, complete in this genome):
(1) 5-Phospho-alpha-D-ribose 1-diphosphate + L-Glutamine => 5-Phosphoribosylamine. 5-Phosphoribosylamine + Diphosphate + L-Glutamate <=> L-Glutamine + 5-Phospho-alpha-D-ribose 1-diphosphate + H2O (R01072, EC 2.4.2.14). Catalysed by amidophosphoribosyltransferase: purF (LSQ66_14610).
(2) 5-Phosphoribosylamine => 5'-Phosphoribosylglycinamide. ATP + 5-Phosphoribosylamine + Glycine <=> ADP + Orthophosphate + 5'-Phosphoribosylglycinamide (R04144, EC 6.3.4.13). Catalysed by phosphoribosylamine---glycine ligase: purD (LSQ66_16865).
(3) 5'-Phosphoribosylglycinamide => 5'-Phosphoribosyl-N-formylglycinamide. 10-Formyltetrahydrofolate + 5'-Phosphoribosylglycinamide <=> Tetrahydrofolate + 5'-Phosphoribosyl-N-formylglycinamide (R04325, EC 2.1.2.2). Catalysed by phosphoribosylglycinamide formyltransferase 1: purN (LSQ66_16155).
(4) 5'-Phosphoribosyl-N-formylglycinamide => 2-(Formamido)-N1-(5'-phosphoribosyl)acetamidine. ATP + 5'-Phosphoribosyl-N-formylglycinamide + L-Glutamine + H2O <=> ADP + Orthophosphate + 2-(Formamido)-N1-(5'-phosphoribosyl)acetamidine + L-Glutamate (R04463, EC 6.3.5.3). Catalysed by phosphoribosylformylglycinamidine synthase: purL (LSQ66_08725).
(5) 2-(Formamido)-N1-(5'-phosphoribosyl)acetamidine => Aminoimidazole ribotide. ATP + 2-(Formamido)-N1-(5'-phosphoribosyl)acetamidine <=> ADP + Orthophosphate + Aminoimidazole ribotide (R04208, EC 6.3.3.1). Catalysed by phosphoribosylformylglycinamidine cyclo-ligase: purM (LSQ66_18965).
(6) Aminoimidazole ribotide => 5-Carboxyamino-1-(5-phospho-D-ribosyl)imidazole. ATP + Aminoimidazole ribotide + HCO3- <=> ADP + Orthophosphate + 5-Carboxyamino-1-(5-phospho-D-ribosyl)imidazole (R07404, EC 6.3.4.18). Catalysed by 5-(carboxyamino)imidazole ribonucleotide synthase: LSQ66_02140.
(7) 5-Carboxyamino-1-(5-phospho-D-ribosyl)imidazole <=> 1-(5-Phospho-D-ribosyl)-5-amino-4-imidazolecarboxylate (R07405, EC 5.4.99.18). Catalysed by 5-(carboxyamino)imidazole ribonucleotide mutase: purE (LSQ66_02135).
(8) 1-(5-Phospho-D-ribosyl)-5-amino-4-imidazolecarboxylate <=> 1-(5'-Phosphoribosyl)-5-amino-4-(N-succinocarboxamide)-imidazole. ATP + 1-(5-Phospho-D-ribosyl)-5-amino-4-imidazolecarboxylate + L-Aspartate <=> ADP + Orthophosphate + 1-(5'-Phosphoribosyl)-5-amino-4-(N-succinocarboxamide)-imidazole (R04591, EC 6.3.2.6). Catalysed by phosphoribosylaminoimidazole-succinocarboxamide synthase: LSQ66_18780.
(9) 1-(5'-Phosphoribosyl)-5-amino-4-(N-succinocarboxamide)-imidazole <=> 1-(5'-Phosphoribosyl)-5-amino-4-imidazolecarboxamide. 1-(5'-Phosphoribosyl)-5-amino-4-(N-succinocarboxamide)-imidazole <=> Fumarate + 1-(5'-Phosphoribosyl)-5-amino-4-imidazolecarboxamide (R04559, EC 4.3.2.2). Catalysed by adenylosuccinate lyase: purB (LSQ66_19775).
(10) 1-(5'-Phosphoribosyl)-5-amino-4-imidazolecarboxamide => 1-(5'-Phosphoribosyl)-5-formamido-4-imidazolecarboxamide. 10-Formyltetrahydrofolate + 1-(5'-Phosphoribosyl)-5-amino-4-imidazolecarboxamide <=> Tetrahydrofolate + 1-(5'-Phosphoribosyl)-5-formamido-4-imidazolecarboxamide (R04560, EC 2.1.2.3). Catalysed by phosphoribosylaminoimidazolecarboxamide formyltransferase / IMP cyclohydrolase: purH (LSQ66_00950).
(11) 1-(5'-Phosphoribosyl)-5-formamido-4-imidazolecarboxamide <=> IMP. IMP + H2O <=> 1-(5'-Phosphoribosyl)-5-formamido-4-imidazolecarboxamide (R01127, EC 3.5.4.10). Catalysed by phosphoribosylaminoimidazolecarboxamide formyltransferase / IMP cyclohydrolase: purH.

Adenine ribonucleotide degradation, AMP => Urate (module M00958, complete in this genome):
(1) AMP => IMP. Reaction R00181. No gene is listed for this step.
(2) IMP => Inosine. IMP + H2O <=> Inosine + Orthophosphate (R01126, EC 3.1.3.5). Catalysed by 5'-nucleotidase: LSQ66_01825; 5'/3'-nucleotidase: surE (LSQ66_13910).
(3) From the substrate of step 1: AMP => Adenosine. AMP + H2O <=> Adenosine + Orthophosphate (R00183, EC 3.1.3.5). Catalysed by 5'-nucleotidase: LSQ66_01825; 5'/3'-nucleotidase: surE.
(4) Adenosine => Inosine. Adenosine + H2O <=> Inosine + Ammonia (R01560, EC 3.5.4.4). Catalysed by adenosine deaminase: LSQ66_01815; purine-nucleoside/S-methyl-5'-thioadenosine phosphorylase / adenosine deaminase: pgeF (LSQ66_07950).
(5) Inosine <=> Hypoxanthine. Inosine + Orthophosphate <=> Hypoxanthine + alpha-D-Ribose 1-phosphate (R01863, EC 2.4.2.1). Catalysed by purine-nucleoside phosphorylase: xapA (LSQ66_01905); purine-nucleoside/S-methyl-5'-thioadenosine phosphorylase / adenosine deaminase: pgeF.
(6) Hypoxanthine => Xanthine. Hypoxanthine + NAD+ + H2O <=> Xanthine + NADH + H+ (R01768, EC 1.17.1.4). Catalysed by xanthine dehydrogenase YagR molybdenum-binding subunit: LSQ66_11775; xanthine dehydrogenase YagS FAD-binding subunit: LSQ66_11780; xanthine dehydrogenase small subunit: xdhA (LSQ66_01795); xanthine dehydrogenase large subunit: xdhB (LSQ66_01800); xanthine dehydrogenase YagT iron-sulfur-binding subunit: paoA (LSQ66_11785).
(7) Xanthine => Urate. Xanthine + NAD+ + H2O <=> Urate + NADH + H+ (R02103, EC 1.17.1.4). Catalysed by xanthine dehydrogenase YagR molybdenum-binding subunit: LSQ66_11775; xanthine dehydrogenase YagS FAD-binding subunit: LSQ66_11780; xanthine dehydrogenase small subunit: xdhA; xanthine dehydrogenase large subunit: xdhB; xanthine dehydrogenase YagT iron-sulfur-binding subunit: paoA.

Guanine ribonucleotide biosynthesis, IMP => GDP,GTP (module M00050, complete in this genome):
(1) IMP => Xanthosine 5'-phosphate. IMP + NAD+ + H2O <=> Xanthosine 5'-phosphate + NADH + H+ (R01130, EC 1.1.1.205). Catalysed by IMP dehydrogenase: guaB (LSQ66_10310).
(2) Xanthosine 5'-phosphate => GMP. ATP + Xanthosine 5'-phosphate + Ammonia <=> AMP + Diphosphate + GMP (R01230, EC 6.3.5.2). Catalysed by GMP synthase (glutamine-hydrolysing): guaA (LSQ66_10305). Alternatively: ATP + Xanthosine 5'-phosphate + L-Glutamine + H2O <=> AMP + Diphosphate + GMP + L-Glutamate (R01231, EC 6.3.5.2). Catalysed by GMP synthase (glutamine-hydrolysing): guaA.
(3) GMP <=> GDP. ATP + GMP <=> ADP + GDP (R00332, EC 2.7.4.8). Catalysed by guanylate kinase: gmk (LSQ66_15495).
(4) GDP <=> GTP. ATP + GDP <=> ADP + GTP (R00330, EC 2.7.4.6). Catalysed by nucleoside-diphosphate kinase: ndk (LSQ66_13865).

Adenine ribonucleotide biosynthesis, IMP => ADP,ATP (module M00049, complete in this genome):
(1) IMP => N6-(1,2-Dicarboxyethyl)-AMP. GTP + IMP + L-Aspartate <=> GDP + Orthophosphate + N6-(1,2-Dicarboxyethyl)-AMP (R01135, EC 6.3.4.4). Catalysed by adenylosuccinate synthase: LSQ66_13795.
(2) N6-(1,2-Dicarboxyethyl)-AMP => AMP. N6-(1,2-Dicarboxyethyl)-AMP <=> Fumarate + AMP (R01083, EC 4.3.2.2). Catalysed by adenylosuccinate lyase: purB.
(3) AMP <=> ADP. ATP + AMP <=> 2 ADP (R00127, EC 2.7.4.3). Catalysed by adenylate kinase: adk (LSQ66_03760).
(4) ADP <=> ATP. ATP + NDP <=> ADP + Nucleoside triphosphate (R00331, EC 2.7.4.6). Catalysed by nucleoside-diphosphate kinase: ndk.

Deoxyribonucleotide biosynthesis, ADP/GDP/CDP/UDP => dATP/dGTP/dCTP/dUTP (module M00053, complete in this genome):
(1) ADP => dADP. dADP + Thioredoxin disulfide + H2O <=> Thioredoxin + ADP (R02017, EC 1.17.4.1). Catalysed by ribonucleoside-diphosphate reductase alpha chain: LSQ66_17990, LSQ66_21985; ribonucleoside-diphosphate reductase beta chain: LSQ66_17985.
(2) dADP <=> dATP. ATP + dADP <=> ADP + dATP (R01137, EC 2.7.4.6). Catalysed by nucleoside-diphosphate kinase: ndk.
(3) New starting compound: GDP => dGDP. dGDP + Thioredoxin disulfide + H2O <=> GDP + Thioredoxin (R02019, EC 1.17.4.1). Catalysed by ribonucleoside-diphosphate reductase alpha chain: LSQ66_17990, LSQ66_21985; ribonucleoside-diphosphate reductase beta chain: LSQ66_17985.
(4) dGDP <=> dGTP. ATP + dGDP <=> ADP + dGTP (R01857, EC 2.7.4.6). Catalysed by nucleoside-diphosphate kinase: ndk.
(5) New starting compound: CDP => dCDP. dCDP + Thioredoxin disulfide + H2O <=> Thioredoxin + CDP (R02024, EC 1.17.4.1). Catalysed by ribonucleoside-diphosphate reductase alpha chain: LSQ66_17990, LSQ66_21985; ribonucleoside-diphosphate reductase beta chain: LSQ66_17985.
(6) dCDP => dCTP. ATP + dCDP <=> ADP + dCTP (R02326, EC 2.7.4.6). Catalysed by nucleoside-diphosphate kinase: ndk.
(7) New starting compound: UDP => dUDP. dUDP + Thioredoxin disulfide + H2O <=> Thioredoxin + UDP (R02018, EC 1.17.4.1). Catalysed by ribonucleoside-diphosphate reductase alpha chain: LSQ66_17990, LSQ66_21985; ribonucleoside-diphosphate reductase beta chain: LSQ66_17985.
(8) dUDP => dUTP. ATP + dUDP <=> ADP + dUTP (R02331, EC 2.7.4.6). Catalysed by nucleoside-diphosphate kinase: ndk.

Guanine ribonucleotide degradation, GMP => Urate (module M00959, complete in this genome):
(1) GMP => Guanosine. GMP + H2O <=> Guanosine + Orthophosphate (R01227, EC 3.1.3.5). Catalysed by 5'-nucleotidase: LSQ66_01825; 5'/3'-nucleotidase: surE.
(2) Guanosine <=> Guanine. Guanosine + Orthophosphate <=> Guanine + alpha-D-Ribose 1-phosphate (R02147, EC 2.4.2.1). Catalysed by purine-nucleoside phosphorylase: xapA; purine-nucleoside/S-methyl-5'-thioadenosine phosphorylase / adenosine deaminase: pgeF.
(3) Guanine => Xanthine. Guanine + H2O <=> Xanthine + Ammonia (R01676, EC 3.5.4.3). Catalysed by guanine deaminase: guaD (LSQ66_01810).
(4) Xanthine => Urate. Reaction R02103 (LSQ66_11775, LSQ66_11780, xdhA, xdhB, paoA), as in step 7 of module M00958.

Further reactions:
5-Hydroxyisourate => 5-Hydroxy-2-oxo-4-ureido-2,5-dihydro-1H-imidazole-5-carboxylate. 5-Hydroxyisourate + H2O <=> 5-Hydroxy-2-oxo-4-ureido-2,5-dihydro-1H-imidazole-5-carboxylate (R06601, EC 3.5.2.17). Catalysed by 5-hydroxyisourate hydrolase: uraH (LSQ66_01785).
(S)-Allantoin <=> Allantoate. (S)-Allantoin + H2O <=> Allantoate (R02425, EC 3.5.2.5). Catalysed by allantoinase: puuE (LSQ66_01790).
D-Ribose 5-phosphate => 5-Phospho-alpha-D-ribose 1-diphosphate. ATP + D-Ribose 5-phosphate <=> AMP + 5-Phospho-alpha-D-ribose 1-diphosphate (R01049, EC 2.7.6.1). Catalysed by ribose-phosphate pyrophosphokinase: LSQ66_24015.
AMP => Adenine. AMP + H2O <=> Adenine + D-Ribose 5-phosphate (R00182, EC 3.2.2.4). Catalysed by AMP nucleosidase: LSQ66_11685; pyrimidine/purine-5'-nucleotide nucleosidase: ppnN (LSQ66_08060).
Adenine => Hypoxanthine. Adenine + H2O <=> Hypoxanthine + Ammonia (R01244, EC 3.5.4.2). Catalysed by adenine deaminase: LSQ66_15845.
Hypoxanthine => IMP. IMP + Diphosphate <=> Hypoxanthine + 5-Phospho-alpha-D-ribose 1-diphosphate (R01132, EC 2.4.2.8). Catalysed by hypoxanthine phosphoribosyltransferase: LSQ66_21490.
Adenine <=> Deoxyadenosine. Deoxyadenosine + Orthophosphate <=> Adenine + 2-Deoxy-D-ribose 1-phosphate (R02557, EC 2.4.2.1). Catalysed by purine-nucleoside phosphorylase: xapA.
dAMP <=> dADP. ATP + dAMP <=> ADP + dADP (R01547, EC 2.7.4.3). Catalysed by adenylate kinase: adk.
dAMP <=> Deoxyadenosine. dAMP + H2O <=> Deoxyadenosine + Orthophosphate (R02088, EC 3.1.3.5, 3.1.3.89). Catalysed by 5'-nucleotidase: LSQ66_01825; 5'/3'-nucleotidase: surE; 5'-nucleotidase: LSQ66_11265.
Deoxyadenosine => Deoxyinosine. Deoxyadenosine + H2O <=> Deoxyinosine + Ammonia (R02556, EC 3.5.4.4). Catalysed by adenosine deaminase: LSQ66_01815.
Deoxyinosine <=> Hypoxanthine. Deoxyinosine + Orthophosphate <=> Hypoxanthine + 2-Deoxy-D-ribose 1-phosphate (R02748, EC 2.4.2.1). Catalysed by purine-nucleoside phosphorylase: xapA.
Adenosine <=> AMP. ATP + Adenosine <=> ADP + AMP (R00185, EC 2.7.1.20). Catalysed by adenosine kinase: LSQ66_17950.
Adenosine <=> Adenine. Adenosine + Orthophosphate <=> Adenine + alpha-D-Ribose 1-phosphate (R01561, EC 2.4.2.1). Catalysed by purine-nucleoside phosphorylase: xapA; purine-nucleoside/S-methyl-5'-thioadenosine phosphorylase / adenosine deaminase: pgeF.
Xanthine => Xanthosine 5'-phosphate. Xanthosine 5'-phosphate + Diphosphate <=> Xanthine + 5-Phospho-alpha-D-ribose 1-diphosphate (R02142, EC 2.4.2.8). Catalysed by hypoxanthine phosphoribosyltransferase: LSQ66_21490.
Xanthosine 5'-phosphate => Xanthosine. Xanthosine 5'-phosphate + H2O <=> Xanthosine + Orthophosphate (R02719, EC 3.1.3.5). Catalysed by 5'-nucleotidase: LSQ66_01825; 5'/3'-nucleotidase: surE.
Xanthosine <=> Xanthine. Xanthosine + Orthophosphate <=> Xanthine + alpha-D-Ribose 1-phosphate (R02297, EC 2.4.2.1). Catalysed by purine-nucleoside phosphorylase: xapA.
Urea => HCO3- + Ammonia. Urea + 2 H2O <=> HCO3- + 2 Ammonia (R13420, EC 3.5.1.5). Catalysed by urease subunit beta: ureB (LSQ66_07300).
P1,P4-Bis(5'-adenosyl)tetraphosphate => ADP. P1,P4-Bis(5'-adenosyl)tetraphosphate + H2O <=> 2 ADP (R00125, EC 3.6.1.41). Catalysed by bis(5'-nucleosyl)-tetraphosphatase (symmetrical): LSQ66_17780.
ATP => 3',5'-Cyclic AMP. ATP <=> 3',5'-Cyclic AMP + Diphosphate (R00089, EC 4.6.1.1). Catalysed by adenylate cyclase: LSQ66_07420, LSQ66_14510, LSQ66_17025.
Guanine => GMP. GMP + Diphosphate <=> Guanine + 5-Phospho-alpha-D-ribose 1-diphosphate (R01229, EC 2.4.2.8). Catalysed by hypoxanthine phosphoribosyltransferase: LSQ66_21490.
dGTP => dGMP. dGTP + H2O <=> dGMP + Diphosphate (R01855, EC 3.6.1.-). Catalysed by XTP/dITP diphosphohydrolase: rdgB (LSQ66_15450).
dGMP <=> Deoxyguanosine. dGMP + H2O <=> Deoxyguanosine + Orthophosphate (R01968, EC 3.1.3.5, 3.1.3.89). Catalysed by 5'-nucleotidase: LSQ66_01825; 5'/3'-nucleotidase: surE; 5'-nucleotidase: LSQ66_11265.
dGMP <=> dGDP. ATP + dGMP <=> ADP + dGDP (R02090, EC 2.7.4.8). Catalysed by guanylate kinase: gmk.
N6-Succino-2-amino-2'-deoxyadenylate => dZMP. N6-Succino-2-amino-2'-deoxyadenylate <=> dZMP + Fumarate (R12851, EC 4.3.2.2). Catalysed by adenylosuccinate lyase: purB.
dZMP => dZDP. dZMP + ATP <=> dZDP + ADP (R12852, EC 2.7.4.8). Catalysed by guanylate kinase: gmk.
dZDP => dZTP. dZDP + ATP <=> dZTP + ADP (R12853, EC 2.7.4.6). Catalysed by nucleoside-diphosphate kinase: ndk.
Deoxyguanosine <=> Guanine. Deoxyguanosine + Orthophosphate <=> Guanine + 2-Deoxy-D-ribose 1-phosphate (R01969, EC 2.4.2.1). Catalysed by purine-nucleoside phosphorylase: xapA.
dGTP => Deoxyguanosine. dGTP + H2O <=> Deoxyguanosine + Triphosphate (R01856, EC 3.1.5.1). Catalysed by dGTPase: LSQ66_23965.
GTP => Guanosine 3'-diphosphate 5'-triphosphate. ATP + GTP <=> AMP + Guanosine 3'-diphosphate 5'-triphosphate (R00429, EC 2.7.6.5). Catalysed by GTP pyrophosphokinase: LSQ66_10890; GTP diphosphokinase / guanosine-3',5'-bis(diphosphate) 3'-diphosphatase: LSQ66_15505.
Guanosine 3'-diphosphate 5'-triphosphate <=> Guanosine 3',5'-bis(diphosphate). Guanosine 3'-diphosphate 5'-triphosphate + H2O <=> Guanosine 3',5'-bis(diphosphate) + Orthophosphate (R03409, EC 3.6.1.11, 3.6.1.40). Catalysed by exopolyphosphatase / guanosine-5'-triphosphate,3'-diphosphate pyrophosphatase: LSQ66_05985.
Guanosine 3',5'-bis(diphosphate) <=> GDP. Guanosine 3',5'-bis(diphosphate) + H2O <=> GDP + Diphosphate (R00336, EC 3.1.7.2). Catalysed by GTP diphosphokinase / guanosine-3',5'-bis(diphosphate) 3'-diphosphatase: LSQ66_15505.
GTP => 3',5'-Cyclic GMP. GTP <=> 3',5'-Cyclic GMP + Diphosphate (R00434, EC 4.6.1.1). Catalysed by adenylate cyclase: LSQ66_07420, LSQ66_14510, LSQ66_17025.
IDP <=> ITP. ATP + IDP <=> ADP + ITP (R00722, EC 2.7.4.6). Catalysed by nucleoside-diphosphate kinase: ndk.
ITP => IMP. ITP + H2O <=> IMP + Diphosphate (R00720, EC 3.6.1.66). Catalysed by XTP/dITP diphosphohydrolase: rdgB.
ADP-ribose => D-Ribose 5-phosphate. ADP-ribose + H2O <=> AMP + D-Ribose 5-phosphate (R01054, EC 3.6.1.13, 3.6.1.-). Catalysed by ADP-ribose diphosphatase: LSQ66_13165.
alpha-D-Ribose 1-phosphate <=> D-Ribose 5-phosphate (R01057, EC 5.4.2.2, 5.4.2.7). Catalysed by phosphoglucomutase: LSQ66_16480; phosphopentomutase: LSQ66_01910; phosphomannomutase / phosphoglucomutase: LSQ66_17745.
XTP => Xanthosine 5'-phosphate. XTP + H2O <=> Xanthosine 5'-phosphate + Diphosphate (R02720, EC 3.6.1.66). Catalysed by XTP/dITP diphosphohydrolase: rdgB.
dIDP <=> dITP. ATP + dIDP <=> ADP + dITP (R03530, EC 2.7.4.6). Catalysed by nucleoside-diphosphate kinase: ndk.
dITP => 2'-Deoxyinosine 5'-phosphate. dITP + H2O <=> 2'-Deoxyinosine 5'-phosphate + Diphosphate (R03531, EC 3.6.1.66). Catalysed by XTP/dITP diphosphohydrolase: rdgB.
2',3'-Cyclic AMP => 3'-AMP. 2',3'-Cyclic AMP + H2O <=> 3'-AMP (R03537, EC 3.1.4.16). Catalysed by 2',3'-cyclic-nucleotide 2'-phosphodiesterase / 3'-nucleotidase: LSQ66_08080.
3'-AMP => Adenosine. 3'-AMP + H2O <=> Adenosine + Orthophosphate (R01562, EC 3.1.3.6). Catalysed by 2',3'-cyclic-nucleotide 2'-phosphodiesterase / 3'-nucleotidase: LSQ66_08080; 5'/3'-nucleotidase: surE.
2',3'-Cyclic GMP => Guanosine 3'-phosphate. 2',3'-Cyclic GMP + H2O <=> Guanosine 3'-phosphate (R05135, EC 3.1.4.16). Catalysed by 2',3'-cyclic-nucleotide 2'-phosphodiesterase / 3'-nucleotidase: LSQ66_08080.
Guanosine 3'-phosphate => Guanosine. Guanosine 3'-phosphate + H2O <=> Guanosine + Orthophosphate (R02148, EC 3.1.3.6). Catalysed by 2',3'-cyclic-nucleotide 2'-phosphodiesterase / 3'-nucleotidase: LSQ66_08080; 5'/3'-nucleotidase: surE.
Sulfate => Adenylyl sulfate. ATP + Sulfate <=> Diphosphate + Adenylyl sulfate (R00529, EC 2.7.7.4). Catalysed by sulfate adenylyltransferase subunit 1: LSQ66_04250; sulfate adenylyltransferase subunit 2: cysD (LSQ66_04255).

Other genes on the map:
LSQ66_14050: CYTH domain-containing protein

Modules complete in this genome:
De novo purine biosynthesis, PRPP + glutamine => IMP (M00048)
Adenine ribonucleotide biosynthesis, IMP => ADP,ATP (M00049)
Guanine ribonucleotide biosynthesis, IMP => GDP,GTP (M00050)
Deoxyribonucleotide biosynthesis, ADP/GDP/CDP/UDP => dATP/dGTP/dCTP/dUTP (M00053)
PRPP biosynthesis, ribose-5P => PRPP (M00005)
Guanine ribonucleotide degradation, GMP => Urate (M00959)
Adenine ribonucleotide degradation, AMP => Urate (M00958)
